A KEGG organism pathway
Organism: Tomitella fengzijianii (Prokaryotes > Bacteria > Actinomycetota > Tomitella)
The steps and any description are KEGG's general ones. This genome's genes are matched to them by orthology.

[Interactions and regulation (reference wiring, genes placed by orthology)]
* Vancomycin is linked to FO059_01065 [vanSAc] (relation type not given).
* FO059_01065 [vanSAc] activates FO059_01060 [vanRAc] by phosphorylation.
* FO059_01060 [vanRAc] induces expression of vanX, FO059_01080 [vanH], vanA and FO059_01055 [vanY].

[Genes]
* FO059_01065: HAMP domain-containing histidine kinase [K18351; EC 2.7.13.3]
* FO059_01060: response regulator transcription factor [K18352]
* vanX (FO059_01070): D-Ala-D-Ala dipeptidase VanX [K08641; EC 3.4.13.22]
* FO059_10850: D-alanine--D-alanine ligase [K01921; EC 6.3.2.4]
* FO059_04095: alanine racemase [K01775; EC 5.1.1.1]
* FO059_01080: lactate dehydrogenase [K18347; EC 1.1.1.-]
* vanA (FO059_01075): D-alanine--(R)-lactate ligase [K15739; EC 6.1.2.1]
* FO059_11795: UDP-N-acetylmuramoyl-tripeptide--D-alanyl-D-alanine ligase [K01929; EC 6.3.2.10]
* FO059_11790: phospho-N-acetylmuramoyl-pentapeptide-transferase [K01000; EC 2.7.8.13]
* murG (FO059_11775): undecaprenyldiphospho-muramoylpentapeptide beta-N-acetylglucosaminyltransferase [K02563; EC 2.4.1.227]
* FO059_01055: M15 family metallopeptidase [K07260; EC 3.4.17.14]

Name of this pathway: Vancomycin resistance - Tomitella fengzijianii
KEGG pathway toy01502
Class: Human Diseases > Drug resistance: antimicrobial
